Pentose phosphate pathway in Clostridium isatidis

Class: Carbohydrate degradation. Proteins placed by automatic annotation (unreviewed entries).

Sub-pathway: D-glyceraldehyde 3-phosphate and beta-D-fructose 6-phosphate from D-ribose 5-phosphate and D-xylulose 5-phosphate (non-oxidative stage)
Step 2 of 3: transaldolase (EC 2.2.1.2). Genes: tal (BEN51_11950, A0A343JF36), tal (BEN51_11955, A0A343JF37)
  D-sedoheptulose 7-phosphate + D-glyceraldehyde 3-phosphate = D-erythrose 4-phosphate + beta-D-fructose 6-phosphate [RHEA:17053]
